Phytoene biosynthesis in Cryobacterium ruanii

Class: Carotenoid biosynthesis. Proteins placed by automatic annotation (unreviewed entries).

Other members. Genes: E3T47_10480 (A0A4R9AM45)
